Carnitine metabolism in Limimaricola cinnabarinus

Class: Amine and polyamine metabolism. Proteins placed by automatic annotation (unreviewed entries).

Member: carnitine 3-dehydrogenase (EC 1.1.1.108). Genes: CJ301_07370 (A0A2G1MHF8)
  carnitine + NAD(+) = 3-dehydrocarnitine + NADH + H(+) [RHEA:19265]
